EMBL GEMs Microbacterium testaceum StLB037: Exchange and demand reactions
Organism: Microbacterium testaceum StLB037
150 reactions.

Boundary reactions, extracellular space, both ways: (S)-Propane-1,2-diol; D-Glucose; H2O; 2-Dehydro-D-gluconate; H+; 2-Phosphoglycolate; 3 Hydroxyphenylacetic acid; 4-Hydroxy-L-threonine; Chloride; 5-Dehydro-D-gluconate; 5-Methylthio-D-ribose; L-Arabinose; Acetoacetate; Acetaldehyde; Choline; Phosphate; Adenosine; Ammonium; Adenine; L-Malate; D-Alanyl-D-alanine; L-Asparagine; D-Alanine; L-Glutamine; L-Threonine; L-Arginine; Cys-Gly; Maltose; Amylose (n=300 repeat units, alpha-1,4-glc); D Arabinose; Fe3+; L-Lysine; Ornithine; Potassium; L-Proline; Cellobiose; Methanol; Alpha Methyl D glucoside; Beta Methylglucoside; R R 2 3 Butanediol; Benzyl alcohol; Benzoate; Calcium; Catechol; Citrate; Magnesium; Mn2+; Co2+; Zinc; Succinate; CO2; L-Carnitine; Cytosine; Cu2+; O2; L-Glutamate; Cytidine; Diacetyl; Decanoate (n-C10:0); 1-deoxy-D-xylulose; D-Galacturonate; Ethanolamine; H2; Fe2+; Enterochelin; Formamide; Folate; Fumarate; Sn-Glycero-3-phosphocholine; Sn-Glycero-3-phosphoethanolamine; Glycerophosphoglycerol; D-Galactose; L-Galactonate; D-Galactonate; D-Gluconate; D Gluconate; D-Glucuronate; Beta-1,3/1,4-glucan (Barley, n=6, Glc beta1->3,4 Glc); Beta-1,3/1,4-glucan (Barley, n=4, Glc beta1->3,4 Glc); Glycerol 3-phosphate; D-Glyceraldehyde; Glycine betaine; Glycogen (n=1500 repeat units) (glc alpha 1,4/6 glc); Glycerol; Guanine; Carbonic acid; Hydrogen sulfide; Protoheme; Hexanesulfonate; L-Histidine; 4-Hydroxyphenylacetate; Hypoxanthine; Hexanoate (n-C6:0); Taurine; Indole 3 acetaldehyde; L-Idonate; Myo-Inositol; Alpha L Arabinan; Lactose; L-Lactate; Laminaribiose; Maltoheptaose; D-Mannose 1-phosphate; Mannotetraose; Two linked disacharide pentapeptide murein units (uncrosslinked, middle of chain); Two disacharide linked murein units, pentapeptide crosslinked tetrapeptide (A2pm->D-ala) (middle of chain); Two disacharide linked murein units, pentapeptide corsslinked tripeptide (A2pm->A2pm) (middle of chain); Three linked disacharide pentapeptide murein units (uncrosslinked, middle of chain); Three disacharide linked murein units (pentapeptide crosslinked tetrapeptide (A2pm->D-ala) tetrapeptide corsslinked tetrapeptide (A2pm->D-ala)) (middle of chain); L-Methionine; S-Methyl-L-methionine; D-Mannitol; Undecaprenyl-diphospho-N-acetylmuramoyl-(N-acetylglucosamine)-L-ala-D-glu-meso-2,6-diaminopimeloyl-D-ala-D-ala; Undecaprenyl diphosphate; Methanesulfonate; Nitrite; UMP; Nitric oxide; Uridine; Oxaloacetate; Undecaprenyl diphosphate galactose-rhamnose-mannose-abequose-acetyl; Octanoate (n-C8:0); Phenylacetaldehyde; Phenylacetic acid; (R)-Pantothenate; Propionate (n-C3:0); L-Prolinylglycine; Putrescine; Pyridoxine; Sulfate; Raffinose; Urea; D-Ribose; L-Rhamnose; Salmochelin-S4; D-Sorbitol; Shikimate; L-tartrate; Tetrathionate; Thiamin; Thymidine; Trehalose; Thiosulfate; Uracil; Vanillin; Xylan (4 backbone units, 1 glcur side chain); Xylotriose; D-Xylose; Xylobiose.

Boundary reactions, cytosol, leaves the system: (2R,4S)-2-methyl-2,3,3,4-tetrahydroxytetrahydrofuran.